MapMan bin: RNA processing > RNA surveillance > exosome complex > EXO9 core complex
Species: Phyllostachys edulis
Database: MapMan bin assignment (PLAZA 5.0)
Identifier: 16.4.1.1
Parent bin: RNA processing > RNA surveillance > exosome complex
Child terms with annotated genes: RNA processing > RNA surveillance > exosome complex > EXO9 core complex > component RRP40 (2); RNA processing > RNA surveillance > exosome complex > EXO9 core complex > component RRP41 (3); RNA processing > RNA surveillance > exosome complex > EXO9 core complex > component RRP42 (2); RNA processing > RNA surveillance > exosome complex > EXO9 core complex > component RRP43 (1); RNA processing > RNA surveillance > exosome complex > EXO9 core complex > component RRP45 (2); RNA processing > RNA surveillance > exosome complex > EXO9 core complex > component RRP46 (2); RNA processing > RNA surveillance > exosome complex > EXO9 core complex > component RRP4 (2); RNA processing > RNA surveillance > exosome complex > EXO9 core complex > component CSL4 (1); RNA processing > RNA surveillance > exosome complex > EXO9 core complex > component MTR3/RRP41L (1)

RNA processing > RNA surveillance > exosome complex > EXO9 core complex > component RRP40 (2):
PH02Gene12932 PH02Gene40970

RNA processing > RNA surveillance > exosome complex > EXO9 core complex > component RRP41 (3):
- PH02Gene20567
- PH02Gene49361
- PH02Gene00391

RNA processing > RNA surveillance > exosome complex > EXO9 core complex > component RRP42 (2):
PH02Gene24408, PH02Gene17478

RNA processing > RNA surveillance > exosome complex > EXO9 core complex > component RRP43 (1):
PH02Gene24620

RNA processing > RNA surveillance > exosome complex > EXO9 core complex > component RRP45 (2):
PH02Gene30662, PH02Gene31026

RNA processing > RNA surveillance > exosome complex > EXO9 core complex > component RRP46 (2):
- PH02Gene08913
- PH02Gene12439

RNA processing > RNA surveillance > exosome complex > EXO9 core complex > component RRP4 (2):
PH02Gene23128, PH02Gene08443

RNA processing > RNA surveillance > exosome complex > EXO9 core complex > component CSL4 (1):
PH02Gene10972

RNA processing > RNA surveillance > exosome complex > EXO9 core complex > component MTR3/RRP41L (1):
PH02Gene02456
